MapMan bin: Protein homeostasis > ubiquitin-proteasome system > membrane-associated protein degradation > ER-associated protein degradation (ERAD) > HRD1 E3 ubiquitin ligase complex > substrate recruitment component OS9
Species: Gossypium hirsutum
Database: MapMan bin assignment (PLAZA 5.0)
Identifier: 19.2.4.2.1.4
Parent bin: Protein homeostasis > ubiquitin-proteasome system > membrane-associated protein degradation > ER-associated protein degradation (ERAD) > HRD1 E3 ubiquitin ligase complex

Genes assigned to this bin (5):
Gohir.A13G202000, Gohir.D13G207800, Gohir.D08G101500, Gohir.A08G090600, Gohir.D13G208000
